L-tryptophan biosynthesis in Pseudarthrobacter phenanthrenivorans Sphe3

Class: Amino-acid biosynthesis. Proteins placed by automatic annotation (unreviewed entries).

Sub-pathway: L-tryptophan from chorismate
Step 1 of 5: anthranilate synthase (EC 4.1.3.27). Genes: trpE (Asphe3_16640, F0MAF7)
  chorismate + L-glutamine = anthranilate + pyruvate + L-glutamate + H(+) [RHEA:21732]
Step 2 of 5: anthranilate phosphoribosyltransferase (EC 2.4.2.18). Genes: trpD (Asphe3_19360, F0M1F2)
  N-(5-phospho-beta-D-ribosyl)anthranilate + diphosphate = 5-phospho-alpha-D-ribose 1-diphosphate + anthranilate [RHEA:11768]
Step 3 of 5: phosphoribosylanthranilate isomerase (EC 5.3.1.24). Genes: trpF (Asphe3_36060, F0M651)
  N-(5-phospho-beta-D-ribosyl)anthranilate = 1-(2-carboxyphenylamino)-1-deoxy-D-ribulose 5-phosphate [RHEA:21540]
Step 4 of 5: indole-3-glycerol-phosphate synthase (EC 4.1.1.48). Genes: trpC (Asphe3_16670, F0MAG0)
  1-(2-carboxyphenylamino)-1-deoxy-D-ribulose 5-phosphate + H(+) = (1S,2R)-1-C-(indol-3-yl)glycerol 3-phosphate + CO2 + H2O [RHEA:23476]
Step 5 of 5: tryptophan synthase (EC 4.2.1.20). Genes: trpB (Asphe3_16680, F0MAG1), trpA (Asphe3_16690, F0MAG2)
  (1S,2R)-1-C-(indol-3-yl)glycerol 3-phosphate + L-serine = D-glyceraldehyde 3-phosphate + L-tryptophan + H2O [RHEA:10532]
